# Lysine biosynthesis - Ralstonia nicotianae
KEGG pathway rnc00300
Organism: Ralstonia nicotianae (Prokaryotes > Bacteria > Betaproteobacteria > Ralstonia)
Derived from the reference map by orthology, which does not show that the pathway is active here.
Class: Metabolism > Amino acid metabolism

Lysine biosynthesis, succinyl-DAP pathway, aspartate => lysine (module M00016, complete in this genome)
1) L-Aspartate => 4-Phospho-L-aspartate. ATP + L-Aspartate <=> ADP + 4-Phospho-L-aspartate (R00480, EC 2.7.2.4). Catalysed by aspartate kinase: GO999_10600.
2) 4-Phospho-L-aspartate => L-Aspartate 4-semialdehyde. L-Aspartate 4-semialdehyde + Orthophosphate + NADP+ <=> 4-Phospho-L-aspartate + NADPH + H+ (R02291, EC 1.2.1.11). Catalysed by aspartate-semialdehyde dehydrogenase: asd (GO999_06930).
3) L-Aspartate 4-semialdehyde => (2S,4S)-4-Hydroxy-2,3,4,5-tetrahydrodipicolinate. L-Aspartate 4-semialdehyde + Pyruvate <=> (2S,4S)-4-Hydroxy-2,3,4,5-tetrahydrodipicolinate + H2O (R10147, EC 4.3.3.7). Catalysed by 4-hydroxy-tetrahydrodipicolinate synthase: GO999_06320, GO999_10745, dapA (GO999_13260).
4) (2S,4S)-4-Hydroxy-2,3,4,5-tetrahydrodipicolinate => 2,3,4,5-Tetrahydrodipicolinate. 2,3,4,5-Tetrahydrodipicolinate + NAD+ + H2O <=> (2S,4S)-4-Hydroxy-2,3,4,5-tetrahydrodipicolinate + NADH + H+ (R04198, EC 1.17.1.8). Catalysed by 4-hydroxy-tetrahydrodipicolinate reductase: dapB (GO999_03225). Alternatively: 2,3,4,5-Tetrahydrodipicolinate + NADP+ + H2O <=> (2S,4S)-4-Hydroxy-2,3,4,5-tetrahydrodipicolinate + NADPH + H+ (R04199, EC 1.17.1.8). Catalysed by 4-hydroxy-tetrahydrodipicolinate reductase: dapB.
5) 2,3,4,5-Tetrahydrodipicolinate => N-Succinyl-2-L-amino-6-oxoheptanedioate. Succinyl-CoA + 2,3,4,5-Tetrahydrodipicolinate + H2O <=> CoA + N-Succinyl-2-L-amino-6-oxoheptanedioate (R04365, EC 2.3.1.117). Catalysed by 2,3,4,5-tetrahydropyridine-2,6-dicarboxylate N-succinyltransferase: dapD (GO999_09395).
6) N-Succinyl-2-L-amino-6-oxoheptanedioate <=> N-Succinyl-LL-2,6-diaminoheptanedioate. N-Succinyl-LL-2,6-diaminoheptanedioate + 2-Oxoglutarate <=> N-Succinyl-2-L-amino-6-oxoheptanedioate + L-Glutamate (R04475, EC 2.6.1.17). Catalysed by acetylornithine/N-succinyldiaminopimelate aminotransferase: GO999_04490; N-succinyldiaminopimelate aminotransferase: GO999_09390.
7) N-Succinyl-LL-2,6-diaminoheptanedioate => LL-2,6-Diaminoheptanedioate. N-Succinyl-LL-2,6-diaminoheptanedioate + H2O <=> Succinate + LL-2,6-Diaminoheptanedioate (R02734, EC 3.5.1.18). Catalysed by succinyl-diaminopimelate desuccinylase: dapE (GO999_09410).
8) LL-2,6-Diaminoheptanedioate <=> meso-2,6-Diaminoheptanedioate (R02735, EC 5.1.1.7). Catalysed by diaminopimelate epimerase: dapF (GO999_15995).
9) meso-2,6-Diaminoheptanedioate => L-Lysine. meso-2,6-Diaminoheptanedioate <=> L-Lysine + CO2 (R00451, EC 4.1.1.20). Catalysed by diaminopimelate decarboxylase: lysA (GO999_02020).

Further reactions
2-Oxoadipate <=> L-2-Aminoadipate. L-2-Aminoadipate + 2-Oxoglutarate <=> 2-Oxoadipate + L-Glutamate (R01939, EC 2.6.1.39). Catalysed by 2-aminoadipate transaminase: GO999_11560, GO999_15650.
meso-2,6-Diaminoheptanedioate => UDP-N-acetylmuramoyl-L-alanyl-gamma-D-glutamyl-meso-2,6-diaminopimelate. ATP + UDP-N-acetylmuramoyl-L-alanyl-D-glutamate + meso-2,6-Diaminoheptanedioate <=> ADP + Orthophosphate + UDP-N-acetylmuramoyl-L-alanyl-gamma-D-glutamyl-meso-2,6-diaminopimelate (R02788, EC 6.3.2.13). Catalysed by UDP-N-acetylmuramoyl-L-alanyl-D-glutamate--2,6-diaminopimelate ligase: GO999_02705.
UDP-N-acetylmuramoyl-L-alanyl-gamma-D-glutamyl-meso-2,6-diaminopimelate => UDP-N-acetylmuramoyl-L-alanyl-D-glutamyl-6-carboxy-L-lysyl-D-alanyl-D-alanine. ATP + UDP-N-acetylmuramoyl-L-alanyl-gamma-D-glutamyl-meso-2,6-diaminopimelate + D-Alanyl-D-alanine <=> ADP + Orthophosphate + UDP-N-acetylmuramoyl-L-alanyl-D-glutamyl-6-carboxy-L-lysyl-D-alanyl-D-alanine (R04617, EC 6.3.2.10). Catalysed by UDP-N-acetylmuramoyl-tripeptide--D-alanyl-D-alanine ligase: murF (GO999_02710).
L-Homoserine <=> L-Aspartate 4-semialdehyde. L-Homoserine + NAD+ <=> L-Aspartate 4-semialdehyde + NADH + H+ (R01773, EC 1.1.1.3). Catalysed by homoserine dehydrogenase: GO999_09770.
L-Homoserine <=> L-Aspartate 4-semialdehyde. L-Homoserine + NADP+ <=> L-Aspartate 4-semialdehyde + NADPH + H+ (R01775, EC 1.1.1.3). Catalysed by homoserine dehydrogenase: GO999_09770.

Modules complete in this genome
Lysine biosynthesis, succinyl-DAP pathway, aspartate => lysine (M00016)
